NADH dehydrogenase in Nautilia profundicola AmH

Genome GCF_000021725.1 (Campylobacterota); 11 of 15 orthologous groups present.

- NuoB, NADH:ubiquinone oxidoreductase 20 kD subunit (chain B) or related Fe-S oxidoreductase (COG0377; EC 7.1.1.2): NAMH_RS06995 (WP_015901732.1, 157 aa)
- NuoD, NADH:ubiquinone oxidoreductase 49 kD subunit (chain D) (COG0649; EC 7.1.1.2): NAMH_RS06990 (WP_015902513.1, 549 aa)
- NuoK, NADH:ubiquinone oxidoreductase subunit 11 or 4L (chain K) (COG0713; EC 7.1.1.2): NAMH_RS06970 (WP_015902741.1, 102 aa)
- NuoA, NADH:ubiquinone oxidoreductase subunit 3 (chain A) (COG0838; EC 7.1.1.2): NAMH_RS07000 (WP_015902481.1, 112 aa)
- NuoJ, NADH:ubiquinone oxidoreductase subunit 6 (chain J) (COG0839; EC 7.1.1.2): NAMH_RS06975 (WP_015901992.1, 155 aa)
- NuoC, NADH:ubiquinone oxidoreductase 27 kD subunit (chain C) (COG0852; EC 7.1.1.2): NAMH_RS05210 (WP_015902030.1, 171 aa), NAMH_RS06990 (WP_015902513.1, 549 aa)
- NuoH, NADH:ubiquinone oxidoreductase subunit 1 (chain H) (COG1005; EC 7.1.1.2): NAMH_RS05225 (WP_012663679.1, 319 aa), NAMH_RS06985 (WP_015902312.1, 323 aa)
- NuoN, NADH:ubiquinone oxidoreductase subunit 2 (chain N) (COG1007; EC 7.1.1.2): NAMH_RS06955 (WP_015902286.1, 445 aa)
- NuoM, NADH:ubiquinone oxidoreductase subunit 4 (chain M) (COG1008; EC 7.1.1.2): NAMH_RS06960 (WP_012663838.1, 475 aa)
- NuoL, Membrane H+-translocase/NADH:ubiquinone oxidoreductase subunit 5 (chain L)/Multisubunit Na+/H+ antiporter, MnhA subunit (COG1009; EC 7.1.1.2): NAMH_RS03130 (WP_012663628.1, 619 aa), NAMH_RS06965 (WP_015901831.1, 617 aa)
- NuoI, Formate hydrogenlyase subunit 6/NADH:ubiquinone oxidoreductase 23 kD subunit (chain I) (COG1143; EC 7.1.1.2): NAMH_RS03155 (WP_015902012.1, 168 aa), NAMH_RS05215 (WP_015901972.1, 167 aa), NAMH_RS06980 (WP_015902118.1, 194 aa)
Not found in this genome: NuoG (COG1034), NuoF (COG1894), NuoE (COG1905), NDUFA12 (COG3761)
